Peptidoglycan recycling in Crenobacter intestini

Class: Cell wall biogenesis. Proteins placed by automatic annotation (unreviewed entries).

Member: anhydro-N-acetylmuramic acid kinase (EC 2.7.1.170). Genes: anmK (E5K04_00960, A0A4T0V6F6)
  1,6-anhydro-N-acetyl-beta-muramate + ATP + H2O = N-acetyl-D-muramate 6-phosphate + ADP + H(+) [RHEA:24952]
Member: UDP-N-acetylmuramate L-alanyl-gamma-D-glutamyl-meso-2,6-diaminoheptanedioate ligase (EC 6.3.2.45). Genes: mpl (E5K04_09150, A0A4T0UUR1)
  UDP-N-acetyl-alpha-D-muramate + L-alanyl-gamma-D-glutamyl-meso-2,6-diaminopimelate + ATP = UDP-N-acetyl-alpha-D-muramoyl-L-alanyl-gamma-D-glutamyl-meso-2,6-diaminopimelate + ADP + phosphate + H(+) [RHEA:29563]
Other members. Genes: nagZ (E5K04_02235, A0A4T0V787)
